Biosynthesis of various plant secondary metabolites - Azospira oryzae
KEGG pathway dsu00999
Organism: Azospira oryzae (Prokaryotes > Bacteria > Betaproteobacteria > Azospira)
Genes are placed on KEGG's reference pathway by orthology. The organism may not use every step.
Class: Metabolism > Biosynthesis of other secondary metabolites

## Reactions
L-Methionine => S-Adenosyl-L-methionine. Orthophosphate + Diphosphate + S-Adenosyl-L-methionine <=> ATP + L-Methionine + H2O (R00177, EC 2.5.1.6). Catalysed by S-adenosylmethionine synthetase: Dsui_0645.
3-Dehydroshikimate => 3,5-Dehydroshikimate. 3-Dehydroshikimate + NADP+ <=> 3,5-Dehydroshikimate + NADPH + H+ (R12885, EC 1.1.1.25). Catalysed by shikimate dehydrogenase: Dsui_0443.
